A KEGG organism pathway
Organism: Cephus cinctus (wheat stem sawfly) (Eukaryotes > Animals > Insects > Hymenoptera)
Projected from a reference pathway through KEGG orthologs, so not all of it need apply to this organism.

[Interactions and regulation (reference wiring, genes placed by orthology)]
  nSyb/Syb activates 107272422 [STX1A]/107271147 [STX1B_2_3].
  107271945 [VAMP4] activates 107272422 [STX1A]/107271147 [STX1B_2_3].
  107271945 [VAMP4] activates the complex of Syx16 + Vti1a/107267009 [VTI1].
  Ykt6 activates the complex of Vti1a/107267009 [VTI1] + Syx8 + Syx7.
  Bet1 activates the complex of Sec22 + Membrin + Syx5.
  Sec22 activates the complex of Sec20 + Use1 + Syx18.

[Genes]
  107272422: syntaxin-1A isoform X1 [K04560]
  107271147: syntaxin-1B isoform X1 [K08486]
  Syx7 (107263508): syntaxin-7 [K08488]
  Syx16 (107270738): syntaxin-16 [K08489]
  Syx5 (107270627): syntaxin-5 [K08490]
  Syx17 (107272136): syntaxin-17 [K08491]
  Syx18 (107268330): syntaxin-18 [K08492]
  Vti1a (107265991): vesicle transport through interaction with t-SNAREs homolog 1A [K08493]
  107267009: vesicle transport through interaction with t-SNAREs homolog 1B isoform X2 [K08493]
  Gos28 (107273179): Golgi SNAP receptor complex member 1 [K08495]
  Membrin (107271902): Golgi SNAP receptor complex member 2 [K08496]
  Sec20 (107268671): vesicle transport protein SEC20 [K08497]
  Syx8 (107270825): syntaxin-8 [K08501]
  Bet1 (107267122): BET1 homolog isoform X1 [K08504]
  Use1 (107262839): vesicle transport protein USE1 [K08507]
  Snap29 (107266573): synaptosomal-associated protein 29 [K08509]
  nSyb (107273507): vesicle-associated membrane protein 2 isoform X1 [K13504]
  Syb (107273510): vesicle-associated membrane protein 2 [K13504]
  107271945: vesicle-associated membrane protein 4 isoform X2 [K08513]
  107273017: uncharacterized protein LOC107273017 [K08515]
  Vamp7 (107266572): vesicle-associated membrane protein 7 [K08515]
  Ykt6 (107266375): synaptobrevin homolog YKT6 [K08516]
  Sec22 (107269621): vesicle-trafficking protein SEC22b-B isoform X1 [K08517]

This pathway is SNARE interactions in vesicular transport - Cephus cinctus (wheat stem sawfly).
KEGG pathway ccin04130
Class: Genetic Information Processing > Folding, sorting and degradation
